Clostridium_sp__KNHs209_SEED_model (LuisSoares/MMinte), a genome-scale metabolic model of Kineothrix alysoides: subsystems with one or two reactions
The model file names no subsystems; reactions are grouped by the subsystem or pathway that their identifiers have in BiGG, VMH, KEGG or MetaCyc, so a group may be only a fragment of its pathway.

Biosynthesis of siderophore group nonribosomal peptides
- H2O + Isochorismate → Pyruvate + 2,3-Dihydroxy-2,3-dihydrobenzoate in the cytosol_0. Isochorismate pyruvate-hydrolase (EC 3.3.2.1), encoded by fig|1469948.3.peg.545 or fig|1469948.3.peg.2891.
- Isochorismate → Pyruvate + SALC in the cytosol_0. isochorismate pyruvate lyase salicylate forming (EC 4.2.99.21), encoded by fig|1469948.3.peg.4285.

Flavone and flavonol biosynthesis
- UDP-apiose + Cosmetin ⇌ UDP + Apiin in the cytosol_0. UDP apiose apigenin 7 O beta D glucoside 2 O beta D apiofuranosyltransferase (EC 2.4.2.25), encoded by fig|1469948.3.peg.1056.

S-adenosyl-L-methionine cycle I
- S-Ribosylhomocysteine → Homocysteine + 4-5-dihydroxy-2-3-pentanedione in the cytosol_0. S ribosylhomocysteine lyase (EC 4.4.1.21), encoded by fig|1469948.3.peg.3302.

superpathway of purines degradation in plants
- H2O + H+ + Guanosine ⇌ NH3 + Xanthosine in the cytosol_0. Guanosine aminohydrolase (EC 3.5.4.15), encoded by fig|1469948.3.peg.1376.

homospermidine biosynthesis
- Putrescine + Spermidine ⇌ 1,3-Propanediamine + Homospermidine in the cytosol_0. Spermidine putrescine 4 aminobutyltransferase propane 1 3 diamine forming (EC 2.5.1.44, 2.5.1.45), encoded by fig|1469948.3.peg.2061 or fig|1469948.3.peg.894.

superpathway of (Kdo)2-lipid A biosynthesis
- D-Arabinose5-phosphate ⇌ D-Ribulose5-phosphate in the cytosol_0. D arabinose 5 phosphate aldose ketose isomerase (EC 5.3.1.13), encoded by fig|1469948.3.peg.3282.

Ethylbenzene degradation
- H2O + 2-Hydroxy-6-oxo-octa-2,4-dienoate ⇌ H+ + Propionate + Oxopent-4-enoate in the cytosol_0. 2-Hydroxy-6-oxo-octa-2,4-dienoate acylhydrolase (EC 3.7.1.-), encoded by fig|1469948.3.peg.2079.

Biosynthesis of 12-, 14- and 16-membered macrolides
- dTDP-D-desosamine + 10-Deoxymethynolide ⇌ dTDP + YC-17 in the cytosol_0. dTDP 3 dimethylamino 3 4 6 trideoxy alpha D glucopyranose 10 deoxymethynolide 3 dimethylamino 4 6 dideoxy alpha D glucosyltransferase (EC 2.4.1.277), encoded by fig|1469948.3.peg.3720.
- dTDP-D-desosamine + Narbonolide ⇌ dTDP + Narbomycin in the cytosol_0. dTDP 3 dimethylamino 3 4 6 trideoxy alpha D glucopyranose narbonolide 3 dimethylamino 4 6 dideoxy alpha D glucosyltransferase (EC 2.4.1.277), encoded by fig|1469948.3.peg.3720.

Tropane, piperidine and pyridine alkaloid biosynthesis
- 2 Putrescine ⇌ NH3 + Homospermidine in the cytosol_0. Putrescine:putrescine 4-aminobutyltransferase (ammonia-forming) (EC 2.5.1.44), encoded by fig|1469948.3.peg.2061 or fig|1469948.3.peg.894.
- Acetyl-CoA + Pseudotropine ⇌ CoA + Acetylpseudotropine in the cytosol_0. acetyl-CoA:pseudotropine O-acetyltransferase (EC 2.3.1.186), encoded by fig|1469948.3.peg.2230.

Phosphonate and phosphinate metabolism
- CTP + Ciliatine ⇌ PPi + H+ + CMPciliatine in the cytosol_0. CTP:ethanolamine-phosphate cytidylyltransferase (EC 2.7.7.14), encoded by fig|1469948.3.peg.1361.

2-deoxy-D-glucose 6-phosphate degradation
- NAD + 2-Deoxy-D-gluconate ⇌ NADH + H+ + 3-Dehydro-2-deoxy-D-gluconate in the cytosol_0. 2-deoxy-D-gluconate 3-dehydrogenase (EC 1.1.1.125), encoded by fig|1469948.3.peg.3283.

pyruvate fermentation to opines
- H2O + NAD + beta-Alanopine ⇌ NADH + Pyruvate + H+ + beta-Alanine in the cytosol_0. N D 1 carboxyethyl beta alanine NAD oxidoreductase beta alanine forming (EC 1.5.1.26), encoded by fig|1469948.3.peg.370.

Fatty Acid Degradation
- 2 Acetyl-CoA ⇌ CoA + Acetoacetyl-CoA in the cytosol_0. Acetyl-CoA:acetyl-CoA C-acetyltransferase (EC 2.3.1.9), encoded by fig|1469948.3.peg.2242 or fig|1469948.3.peg.2242.
- NAD + 1-Alcohol ⇌ NADH + H+ + RCHO in the cytosol_0. primary_alcohol:NAD+ oxidoreductase (EC 1.1.1.1, 1.1.1.71), encoded by fig|1469948.3.peg.3152 or fig|1469948.3.peg.89 or fig|1469948.3.peg.606 or fig|1469948.3.peg.3476 or fig|1469948.3.peg.4166 or fig|1469948.3.peg.3478.

L-proline biosynthesis II (from arginine)
- H2O + 2 H+ + Citrulline ⇌ CO2 + NH3 + Ornithine in the cytosol_0. L-Citrulline N5-carbamoyldihydrolase (EC 3.5.1.20), encoded by fig|1469948.3.peg.2041.

poly(ribitol phosphate) wall teichoic acid biosynthesis I (B. subtilis)
- UDP-N-acetyl-D-mannosamine + Undecaprenyl diphospho N-acetyl-glucosamine ⇌ UDP + N-Acetyl-beta-D-mannosaminyl-1,4-N-acetyl-D- glucosaminyldiphosphoundecaprenol in the cytosol_0. UDP N acetyl D mannosamine N acetyl beta D glucosaminyldiphosphoundecaprenol beta 1 4 N acetylmannosaminyltransferase (EC 2.4.1.187), encoded by fig|1469948.3.peg.3924 or fig|1469948.3.peg.3767.

Steroid biosynthesis
- S-Adenosyl-L-methionine + Cycloartenol ⇌ S-Adenosyl-homocysteine + H+ + 24-Methylenecycloartanol in the cytosol_0. rxn07312 (EC 2.1.1.41), encoded by fig|1469948.3.peg.369.
- S-Adenosyl-L-methionine + Zymosterol ⇌ S-Adenosyl-homocysteine + H+ + Fecosterol in the cytosol_0. S-Adenosyl-L-methionine:zymosterol C-methyltransferase (EC 2.1.1.41), encoded by fig|1469948.3.peg.369.

fructan biosynthesis
- 2 Sucrose ⇌ D-Glucose + 1F-beta-D-Fructosylsucrose in the cytosol_0. sucrose sucrose 1 beta D fructosyltransferase (EC 2.4.1.99), encoded by fig|1469948.3.peg.2694.

Steroid hormone biosynthesis
- H2O + Dehydroepiandrosterone sulfate ⇌ Sulfate + H+ + DHA in the cytosol_0. 3beta-Hydroxyandrost-5-en-17-one 3-sulfate sulfohydrolase (EC 3.1.6.2), encoded by fig|1469948.3.peg.2671.

citrate lyase activation
- ATP + Dephospho-CoA ⇌ Adenine + 2'-(5''-triphosphoribosyl)-3'-dephospho-CoA in the cytosol_0. ATP 3 dephospho CoA 5 triphosphoribosyltransferase (EC 2.4.2.52, 2.7.8.25), encoded by fig|1469948.3.peg.2746.

Clavulanic acid biosynthesis
- L-Arginine + Glyceraldehyde3-phosphate ⇌ Phosphate + H+ + L-N2-(2-Carboxyethyl)arginine in the cytosol_0. rxn03762 (EC 2.5.1.66), encoded by fig|1469948.3.peg.831 or fig|1469948.3.peg.2550.

Aminobenzoate degradation
- H2O + Benzamide → NH3 + Benzoate in the cytosol_0. Acylamide aminohydrolase (EC 3.5.1.4), encoded by fig|1469948.3.peg.2190.
- H2O + Dihydrophloroglucinol ⇌ H+ + 3-Hydroxy-5-oxohexanoate in the cytosol_0. rxn07622 (EC 3.7.1.-), encoded by fig|1469948.3.peg.2079.

acetyl-CoA fermentation to butanoate II
- NADP + 3-Hydroxybutanoyl-CoA ⇌ NADPH + 2 H+ + Acetoacetyl-CoA in the cytosol_0. (S)-3-Hydroxybutanoyl-CoA:NADP+ oxidoreductase (EC 1.1.1.157, 1.1.1.36), encoded by fig|1469948.3.peg.2240.

Arachidonic acid metabolism
- 2 GSH + 15(S)-HPETE ⇌ H2O + Oxidized glutathione + 15(S)-HETE in the cytosol_0. Glutathione: 15-HPETE oxidoreductase (EC 1.11.1.9), encoded by fig|1469948.3.peg.1667.
- 2 GSH + 5(S)-HPETE ⇌ H2O + Oxidized glutathione + 5-HETE in the cytosol_0. Glutathione: 5-HPETE oxidoreductase (EC 1.11.1.9), encoded by fig|1469948.3.peg.1667.

Ether lipid metabolism
- CMP + 2 H+ + Plasmenylethanolamine ⇌ CDPethanolamine + 1-Alkenyl-2-acylglycerol in the cytosol_0. rxn07261 (EC 2.7.8.1), encoded by fig|1469948.3.peg.828.
- CDPethanolamine + 1-Alkyl-2-acylglycerol ⇌ CMP + 2 H+ + 1-Alkyl-2-acylglycerophosphoethanolamine in the cytosol_0. CDPethanolamine 1 alkyl 2 acylglycerol ethanolaminephosphotransferase (EC 2.7.8.1), encoded by fig|1469948.3.peg.828.

Tyrosine metabolism
- S-Adenosyl-L-methionine + Tyramine ⇌ S-Adenosyl-homocysteine + H+ + N-Methyltyramine in the cytosol_0. S-Adenosyl-L-methionine:tyramine N-methyltransferase (EC 2.1.1.27), encoded by fig|1469948.3.peg.2077.
- NAD + 3,4-Dihydroxyphenylethyleneglycol ⇌ NADH + H+ + 3,4-Dihydroxymandelaldehyde in the cytosol_0. 3,4-Dihydroxyphenylethyleneglycol:NAD+ oxidoreductase (EC 1.1.1.1), encoded by fig|1469948.3.peg.3152 or fig|1469948.3.peg.89 or fig|1469948.3.peg.606 or fig|1469948.3.peg.3476 or fig|1469948.3.peg.4166 or fig|1469948.3.peg.3478.

succinoglycan biosynthesis
- UDP-galactose + Undecaprenylphosphate ⇌ UMP + alpha-D-Galactosyl-diphosphoundecaprenol in the cytosol_0. UDP galactose:undecaprenyl-phosphate galactose phosphotransferase (EC 2.7.8.6), encoded by fig|1469948.3.peg.3858.

Indole alkaloid biosynthesis
- S-Adenosyl-L-methionine + 16-Methoxy-2,3-dihydro-3-hydroxytabersonine ⇌ S-Adenosyl-homocysteine + H+ + Deacetoxyvindoline in the cytosol_0. S Adenosyl L methionine 16 methoxy 2 3 dihydro 3 hydroxytabersonine N methyltransferase (EC 2.1.1.99), encoded by fig|1469948.3.peg.1695.

DDT degradation
- H2O + 6-Oxo-2-hydroxy-7-(4'-chlorophenyl)-3,8,8-trichloroocta-2E,4E,7E- trienoate ⇌ H+ + 2-(4'-Chlorophenyl)-3,3-dichloropropenoate + 2-Hydroxy-3-chloropenta-2,4-dienoate in the cytosol_0. rxn06905 (EC 3.7.1.-), encoded by fig|1469948.3.peg.2079.

superoxide radicals degradation
- 2 H+ + 2 O2- → O2 + H2O2 in the cytosol_0. Superoxide:superoxide oxidoreductase (EC 1.15.1.1), encoded by fig|1469948.3.peg.102 or fig|1469948.3.peg.3626.

superpathway of chorismate metabolism
- H2O + GTP → Formate + H+ + 7,8-Dihydroneopterin 3'-triphosphate in the cytosol_0. GTP 7,8-8,9-dihydrolase (EC 3.5.4.16), encoded by fig|1469948.3.peg.733.
- Farnesylfarnesylgeraniol + 1-4-Dihydroxy-2-naphthoate → 2-Demethylmenaquinol 8 + PPi + CO2 in the cytosol_0. 1,4-dihydroxy-2-naphthoate octaprenyltransferase (EC 2.5.1.74), encoded by unknown gene.

choline-O-sulfate degradation
- H2O + Choline sulfate → Sulfate + H+ + Choline in the cytosol_0. Choline sulfate sulfohydrolase (EC 3.1.6.6), encoded by fig|1469948.3.peg.2671.

Phenylpropanoid biosynthesis
- H2O + beta-D-Glucosyl-2-coumarinate ⇌ D-Glucose + 2-Coumarinate in the cytosol_0. beta-D-Glucosyl-2-coumarinate glucohydrolase (EC 3.2.1.21), encoded by fig|1469948.3.peg.1583.

Chloroalkane and chloroalkene degradation
- NAD + trans-3-Chloro-2-propene-1-ol ⇌ NADH + H+ + 3-Chloroallyl aldehyde in the cytosol_0. trans-3-Chloro-2-propene-1-ol:NAD+ oxidoreductase (EC 1.1.1.1), encoded by fig|1469948.3.peg.3152 or fig|1469948.3.peg.89 or fig|1469948.3.peg.606 or fig|1469948.3.peg.3476 or fig|1469948.3.peg.4166 or fig|1469948.3.peg.3478.
- NAD + cis-3-Chloro-2-propene-1-ol ⇌ NADH + H+ + cis-3-Chloroallyl aldehyde in the cytosol_0. cis-3-Chloro-2-propene-1-ol:NAD+ oxidoreductase (EC 1.1.1.1), encoded by fig|1469948.3.peg.3152 or fig|1469948.3.peg.89 or fig|1469948.3.peg.606 or fig|1469948.3.peg.3476 or fig|1469948.3.peg.4166 or fig|1469948.3.peg.3478.

Nitrogen metabolism
- H2O + NAD + NH3 ⇌ NADH + 2 H+ + Hydroxylamine in the cytosol_0. ammonia NAD oxidoreductase (EC 1.7.1.10, 1.7.99.1), encoded by fig|1469948.3.peg.2926.
- 16 H2O + 16 ATP + N2 + 8 Reducedferredoxin ⇌ 16 ADP + 16 Phosphate + 2 NH3 + 6 H+ + 8 Oxidizedferredoxin + H2 in the cytosol_0. reduced ferredoxin:dinitrogen oxidoreductase (ATP-hydrolysing) (EC 1.18.6.1), encoded by fig|1469948.3.peg.572.

rubber biosynthesis
- Isopentenyldiphosphate + Farnesyldiphosphate → PPi + H+ + trans,trans,cis-Geranylgeranyl diphosphate in the cytosol_0. Farnesyl diphosphate Isopentenyl diphosphate farnesyl cistransferase (EC 2.5.1.-), encoded by fig|1469948.3.peg.1567.

sophoraflavanone G biosynthesis
- DMAPP + Leachianone G ⇌ PPi + H+ + Sophoraflavanone G in the cytosol_0. dimethylallyl-diphosphate:leachianone-G 2''-dimethylallyltransferase (EC 2.5.1.71), encoded by fig|1469948.3.peg.1304.

galactitol degradation
- NAD + Galactitol 1-phosphate ⇌ NADH + L-Tagatose 6-phosphate in the cytosol_0. galactitol-1-phosphate:NAD+ oxidoreductase (EC 1.1.1.251), encoded by fig|1469948.3.peg.2434.

glycerol degradation V
- Phosphoenolpyruvate + Glycerone ⇌ Pyruvate + Glycerone-phosphate in the cytosol_0. Phosphoenolpyruvate:glycerone phosphotransferase (EC 2.7.1.121), encoded by fig|1469948.3.peg.4157.

superpathway of phospholipid biosynthesis II (plants)
- CTP + N-Methylethanolamine phosphate ⇌ PPi + CDP-N-methylethanolamine in the cytosol_0. CTP:N-methylethanolamine-phosphate cytidylyltransferase (EC 2.7.7.57), encoded by fig|1469948.3.peg.2435 or fig|1469948.3.peg.2207 or fig|1469948.3.peg.4375.

ATP biosynthesis
- ADP [cytosol_0] + Phosphate [cytosol_0] + 4 H+ [extracellular_0] ⇌ H2O [cytosol_0] + ATP [cytosol_0] + 3 H+ [cytosol_0]. F1 ATPase (EC 3.6.3.14, 7.1.2.2), encoded by unknown genes and fig|1469948.3.peg.2574 and unknown gene and (fig|1469948.3.peg.2860 or fig|1469948.3.peg.2571) and fig|1469948.3.peg.2572 and (fig|1469948.3.peg.2573 or fig|1469948.3.peg.2862) and unknown gene and fig|1469948.3.peg.2570.

D-Alanine metabolism
- L-Alanine ⇌ D-Alanine in the cytosol_0. alanine racemase (EC 5.1.1.1), encoded by (fig|1469948.3.peg.2899 or fig|1469948.3.peg.1004) or (fig|1469948.3.peg.4112 or fig|1469948.3.peg.2184).
- 2 D-Alanine + ATP → Ala-Ala + H+ + Phosphate + ADP in the cytosol_0. D-AlanineD-Alanine ligase (ADP-forming) (EC 6.3.2.4), encoded by unknown gene.

Dioxin degradation
- H2O + 2-Hydroxy-6-oxo-(2'-aminophenyl)-hexa-2,4-dienoate ⇌ H+ + Anthranilate + Oxopent-4-enoate in the cytosol_0. 2-Hydroxy-6-oxo-(2'-aminophenyl)-hexa-2,4-dienoate benzoylhydrolase (EC 3.7.1.-, 3.7.1.13), encoded by fig|1469948.3.peg.2079.

Penicillin and cephalosporin biosynthesis
- H2O + Penam ⇌ H+ + Penicilloic acid in the cytosol_0. Penicillin hydrolase (EC 3.5.2.6), encoded by fig|1469948.3.peg.4337 or fig|1469948.3.peg.3060.

Caprolactam degradation
- H2O + O2 + Cyclohexanamine ⇌ NH3 + H2O2 + Cyclohexanone in the cytosol_0. Cyclohexylamine:oxygen oxidoreductase (deaminating) (EC 1.4.3.12), encoded by fig|1469948.3.peg.3609.

Lipopolysaccharide biosynthesis
- CTP + KDO → PPi + H+ + CMP-KDO in the cytosol_0. CTP:3-deoxy-D-manno-octulosonate cytidylyltransferase (EC 2.7.7.38), encoded by fig|1469948.3.peg.1566.

superpathway of methylglyoxal degradation
- D-Lactate + Ubiquinone-8 → Pyruvate + Ubiquinol-8 in the cytosol_0. D-lactate dehydrogenase (EC 1.1.-.-, 1.1.2.4, 1.1.5.-), encoded by fig|1469948.3.peg.4212.

Xylene degradation
- H2O + 2-Hydroxy-6-oxo-7-methylocta-2,4-dienoate ⇌ H+ + Oxopent-4-enoate + Isobutyrate in the cytosol_0. 2-Hydroxy-6-oxo-7-methylocta-2,4-dienoate acylhydrolase (EC 3.7.1.-), encoded by fig|1469948.3.peg.2079.
- Acetate + H+ + Oxopent-4-enoate ⇌ H2O + 2-Hydroxy-6-oxo-hept-2,4-dienoate in the cytosol_0. 2-hydroxymuconic semi-aldehyde (m-xylene) (EC 3.7.1.-), encoded by fig|1469948.3.peg.2079.

dibenzothiophene desulfurization
- H2O + 2'-Hydroxybiphenyl-2-sulfinate ⇌ Sulfite + 2-Biphenylol in the cytosol_0. 2'-hydroxybiphenyl-2-sulfinate sulfohydrolase (EC 3.13.1.3), encoded by fig|1469948.3.peg.760 or fig|1469948.3.peg.450.

lactose degradation II
- H2O + 3-Ketolactose ⇌ beta-D-Glucose + 3-Keto-beta-D-galactose in the cytosol_0. 3-Ketolactose galactohydrolase (EC 3.2.1.23), encoded by fig|1469948.3.peg.2580 or fig|1469948.3.peg.35 or fig|1469948.3.peg.2249 or fig|1469948.3.peg.3147 or fig|1469948.3.peg.1757 or fig|1469948.3.peg.3444 or fig|1469948.3.peg.1673.

Carotenoid biosynthesis
- Violaxanthin ⇌ Neoxanthin in the cytosol_0. violaxanthin-neoxanthin isomerase (epoxide-opening) (EC 5.3.99.9), encoded by fig|1469948.3.peg.4288.
- 9'-cis-Neoxanthin ⇌ 9-cis-Violaxanthin in the cytosol_0. violaxanthin neoxanthin isomerase epoxide opening (EC 5.3.99.9), encoded by fig|1469948.3.peg.4288.

Cyanoamino acid metabolism
- (Z)-Phenylacetaldehyde oxime ⇌ H2O + Benzyl cyanide in the cytosol_0. (Z)-phenylacetaldehyde-oxime hydro-lyase (EC 4.99.1.7), encoded by fig|1469948.3.peg.2899 or fig|1469948.3.peg.1004.

ophiobolin F biosynthesis
- Isopentenyldiphosphate + Geranylgeranyl diphosphate → PPi + H+ + pendp in the cytosol_0. geranylgeranyl diphosphate isopentenyl diphosphate transtransferase (EC 2.5.1.81), encoded by fig|1469948.3.peg.4002 or fig|1469948.3.peg.4138.

Metabolism of xenobiotics by cytochrome P450
- NADH + H+ + Chloral hydrate ⇌ H2O + NAD + Trichloroethanol in the cytosol_0. Trichloroethanol:NAD+ oxidoreductase (EC 1.1.1.1), encoded by fig|1469948.3.peg.3152 or fig|1469948.3.peg.89 or fig|1469948.3.peg.606 or fig|1469948.3.peg.3476 or fig|1469948.3.peg.4166 or fig|1469948.3.peg.3478.

Glycosphingolipid biosynthesis - ganglio series
- CMP-N-acetylneuraminate + GM3 ⇌ CMP + H+ + GD3 in the cytosol_0. CMP N acetylneuraminate alpha N acetylneuraminyl 2 3 beta D galactoside alpha 2 8 N acetylneuraminyltransferase (EC 2.4.99.8), encoded by fig|1469948.3.peg.1528 or fig|1469948.3.peg.4002.
- H2O + GM1 ⇌ Galactose + GM2 in the cytosol_0. D Galactosyl N acetyl D galactosaminyl N acetylneuraminyl D galactosyl D glucosylceramide galactohydrolase (EC 3.2.1.23), encoded by fig|1469948.3.peg.2580 or fig|1469948.3.peg.35 or fig|1469948.3.peg.2249 or fig|1469948.3.peg.3147 or fig|1469948.3.peg.1757 or fig|1469948.3.peg.3444 or fig|1469948.3.peg.1673.

Zeatin biosynthesis
- ATP + DMAPP ⇌ PPi + H+ + Isopentenyl-ATP in the cytosol_0. 2-Isopentenyl-diphosphate:ATP delta2-isopentenyltransferase (EC 2.5.1.-, 2.5.1.112), encoded by fig|1469948.3.peg.735.
- ADP + DMAPP ⇌ PPi + H+ + Isopentenyl-ADP in the cytosol_0. 2-Isopentenyl-diphosphate:ADP delta2-isopentenyltransferase (EC 2.5.1.-, 2.5.1.112), encoded by fig|1469948.3.peg.735.

long-chain fatty acid activation
- ATP + CoA + ocdca → PPi + AMP + H+ + strcoa in the cytosol_0. acyl coenzyme A ligase (EC 6.2.1.3), encoded by fig|1469948.3.peg.3983 or fig|1469948.3.peg.579 or fig|1469948.3.peg.1464 or fig|1469948.3.peg.596.
- ATP + CoA + Myristic acid → PPi + AMP + H+ + Myristoyl-CoA in the cytosol_0. acyl coenzyme A ligase (EC 6.2.1.3), encoded by fig|1469948.3.peg.3983 or fig|1469948.3.peg.579 or fig|1469948.3.peg.1464 or fig|1469948.3.peg.596.

L-lysine biosynthesis V
- NADPH + H+ + N2-Acetyl-L-aminoadipyl-delta-phosphate → NADP + Phosphate + N2-Acetyl-L-aminoadipate semialdehyde in the cytosol_0. rxn04658 (EC 1.2.1.-), encoded by fig|1469948.3.peg.1457.

Sesquiterpenoid and triterpenoid biosynthesis
- Farnesyldiphosphate ⇌ PPi + H+ + alpha-Farnesene in the cytosol_0. 2E 6E farnesyl diphosphate lyase 3E 6E alpha farnesene forming (EC 4.2.3.46), encoded by fig|1469948.3.peg.82.

Styrene degradation
- H2O + Acrylamide → NH3 + Acrylate in the cytosol_0. AMID5 (EC 3.5.1.4), encoded by fig|1469948.3.peg.2190.

sedoheptulose bisphosphate bypass
- ATP + Sedoheptulose7-phosphate ⇌ ADP + H+ + Sedoheptulose 1,7-bisphosphate in the cytosol_0. ATP:Sedoheptulose 7-phosphate 1-phosphotransferase (EC 2.7.1.11), encoded by fig|1469948.3.peg.2545 or fig|1469948.3.peg.2888.

C5-Branched dibasic acid metabolism
- L-Citramalyl-CoA ⇌ H2O + Itaconyl-CoA in the cytosol_0. 3S citramalyl CoA hydro lyase itaconyl CoA forming (EC 4.2.1.56), encoded by fig|1469948.3.peg.1672.

Monoterpenoid biosynthesis
- H2O + Geranyldiphosphate ⇌ PPi + H+ + Linalool in the cytosol_0. geranyl-diphosphate diphosphate-lyase [(3R)-linalool-forming] (EC 4.2.3.26), encoded by fig|1469948.3.peg.1316 or fig|1469948.3.peg.2102.

2'-deoxymugineic acid phytosiderophore biosynthesis
- 3 S-Adenosyl-L-methionine ⇌ 4 H+ + 3 5-Methylthioadenosine + Nicotianamine in the cytosol_0. S adenosyl L methionine S adenosyl L methionine 3 amino 3 carboxypropyltransferase (EC 2.5.1.43), encoded by fig|1469948.3.peg.27 or fig|1469948.3.peg.2044.

superpathway of pentose and pentitol degradation
- D-Arabinonate ⇌ H2O + 2-Dehydro-3-deoxy-D-xylonate in the cytosol_0. D-Arabinonate hydro-lyase (EC 4.2.1.5), encoded by fig|1469948.3.peg.899.

trehalose biosynthesis I
- Trehalose 6-phosphate + UDP → UDP-glucose + D-glucose-6-phosphate in the cytosol_0. UDPglucose:D-glucose-6-phosphate 1-alpha-D-glucosyltransferase (EC 2.4.1.15), encoded by unknown gene.

L-isoleucine degradation I
- 3MOP + CoA + NAD → 2-Methylbutyryl-CoA + NADH + CO2 in the cytosol_0. S 3 methyl 2 oxopentanoate NAD 2 oxidoreductase CoA methylbutanoylating (EC 1.2.1.-, 1.2.1.25), encoded by unknown gene.

enterobacterial common antigen biosynthesis
- Undecaprenylphosphate + UDP-N-acetylglucosamine → Undecaprenyl diphospho N-acetyl-glucosamine + UMP in the cytosol_0. UDP N acetyl D glucosamine undecaprenyl phosphate N acetyl D glucosamine phosphotransferase (EC 2.7.8.33), encoded by unknown gene.

L-leucine degradation I
- 4MOP + CoA + NAD → NADH + CO2 + Isovaleryl-CoA in the cytosol_0. 4 methyl 2 oxopentanoate NAD oxidoreductase CoA mehtylpropanoylating (EC 1.2.1.25), encoded by unknown gene.